Organism: Anhinga rufa. Proteins placed by automatic annotation (unreviewed entries).

Member: [heparan sulfate]-glucosamine N-sulfotransferase (EC 2.8.2.8). Genes: Ndst1 (ANHRUF_R04323, A0A7L3G8K4)
  alpha-D-glucosaminyl-[heparan sulfate](n) + 3'-phosphoadenylyl sulfate = N-sulfo-alpha-D-glucosaminyl-[heparan sulfate](n) + adenosine 3',5'-bisphosphate + 2 H(+) [RHEA:21980]
Member: protein xylosyltransferase (EC 2.4.2.26). Genes: Xylt2 (ANHRUF_R05522, A0A7L3GCY9)
  L-seryl-[protein] + UDP-alpha-D-xylose = 3-O-(beta-D-xylosyl)-L-seryl-[protein] + UDP + H(+) [RHEA:50192]

Pathway: heparan sulfate biosynthesis (glycan metabolism) in Anhinga rufa.
